Pathway: Phosphotransferase system (PTS) - Cutibacterium acnes TypeIA2 P.acn31
KEGG pathway pax02060
Organism: Cutibacterium acnes TypeIA2 P.acn31 (Prokaryotes > Bacteria > Actinomycetota > Cutibacterium)
Derived from the reference map by orthology, which does not show that the pathway is active here.
Class: Environmental Information Processing > Membrane transport

[Interactions and regulation (reference wiring, genes placed by orthology)]
  TIA2EST36_01750 [ptsI] activates TIA2EST36_00725 [ptsH]/TIA2EST36_01755 [ptsH]/TIA2EST36_07440 [ptsH] by phosphorylation.
  TIA2EST36_00725 [ptsH]/TIA2EST36_01755 [ptsH]/TIA2EST36_07440 [ptsH] activates the complex of TIA2EST36_01480 [crr]/TIA2EST36_03400 [crr] + TIA2EST36_01485 [ptsG], TIA2EST36_03380 [nagE], TIA2EST36_01480 [crr]/TIA2EST36_03400 [crr], TIA2EST36_05640 [scrA], TIA2EST36_05480 [bglF], the complex of TIA2EST36_05670 [celB] + TIA2EST36_05665 [celA] + TIA2EST36_05675 [celC], TIA2EST36_04550 [mtlA], the complex of TIA2EST36_07430 [srlE] + TIA2EST36_01770 [srlB]/TIA2EST36_07435 [srlB] + TIA2EST36_07425 [srlA], the complex of TIA2EST36_00120 [gatB]/TIA2EST36_01775 [gatB]/TIA2EST36_01820 [gatB] + TIA2EST36_00115 [gatC] + TIA2EST36_00110 [gatA]/TIA2EST36_01815 [gatA] and the complex of ulaA + TIA2EST36_02180 [ulaC] by phosphorylation.
  The complex of TIA2EST36_01480 [crr]/TIA2EST36_03400 [crr] + TIA2EST36_01485 [ptsG] is linked to D-Glucose 6-phosphate (relation type not given).
  TIA2EST36_03380 [nagE] is linked to N-Acetyl-D-glucosamine 6-phosphate (relation type not given).
  TIA2EST36_01480 [crr]/TIA2EST36_03400 [crr] is linked to Maltose 6'-phosphate/D-Glucose 6-phosphate (relation type not given).
  TIA2EST36_05480 [bglF] is linked to Arbutin 6-phosphate/Salicin 6-phosphate (relation type not given).
  TIA2EST36_05640 [scrA] is linked to Sucrose 6-phosphate (relation type not given).
  TIA2EST36_01480 [crr]/TIA2EST36_03400 [crr] is linked to Arbutin 6-phosphate/Salicin 6-phosphate/6-Phospho-beta-D-glucosyl-(1,4)-D-glucose (relation type not given).
  TIA2EST36_01480 [crr]/TIA2EST36_03400 [crr] is linked to N-Acetylmuramic acid 6-phosphate (relation type not given).
  TIA2EST36_01480 [crr]/TIA2EST36_03400 [crr] is linked to alpha,alpha'-Trehalose 6-phosphate (relation type not given).
  The complex of TIA2EST36_00120 [gatB]/TIA2EST36_01775 [gatB]/TIA2EST36_01820 [gatB] + TIA2EST36_00115 [gatC] + TIA2EST36_00110 [gatA]/TIA2EST36_01815 [gatA] is linked to Galactitol 1-phosphate (relation type not given).
  The complex of TIA2EST36_07430 [srlE] + TIA2EST36_01770 [srlB]/TIA2EST36_07435 [srlB] + TIA2EST36_07425 [srlA] is linked to Sorbitol 6-phosphate (relation type not given).
  TIA2EST36_04550 [mtlA] is linked to D-Mannitol 1-phosphate (relation type not given).
  The complex of ulaA + TIA2EST36_02180 [ulaC] is linked to L-Ascorbate 6-phosphate (relation type not given).
  The complex of TIA2EST36_05670 [celB] + TIA2EST36_05665 [celA] + TIA2EST36_05675 [celC] is linked to N,N'-Diacetylchitobiose 6'-phosphate/6-Phospho-beta-D-glucosyl-(1,4)-D-glucose (relation type not given).
  TIA2EST36_00725 [ptsH]/TIA2EST36_01755 [ptsH]/TIA2EST36_07440 [ptsH] activates TIA2EST36_00730 [fruA]/TIA2EST36_10915 [fruB] by phosphorylation.
  D-Glucose is linked to the complex of TIA2EST36_01480 [crr]/TIA2EST36_03400 [crr] + TIA2EST36_01485 [ptsG] (relation type not given).
  N-Acetyl-D-glucosamine is linked to TIA2EST36_03380 [nagE] (relation type not given).
  Maltose/D-Glucose is linked to TIA2EST36_01480 [crr]/TIA2EST36_03400 [crr] (relation type not given).
  Sucrose is linked to TIA2EST36_05640 [scrA] (relation type not given).
  Arbutin/Salicin is linked to TIA2EST36_05480 [bglF] (relation type not given).
  Arbutin/Salicin/Cellobiose is linked to TIA2EST36_01480 [crr]/TIA2EST36_03400 [crr] (relation type not given).
  alpha,alpha-Trehalose is linked to TIA2EST36_01480 [crr]/TIA2EST36_03400 [crr] (relation type not given).
  N-Acetylmuramate is linked to TIA2EST36_01480 [crr]/TIA2EST36_03400 [crr] (relation type not given).
  D-Sorbitol is linked to the complex of TIA2EST36_07430 [srlE] + TIA2EST36_01770 [srlB]/TIA2EST36_07435 [srlB] + TIA2EST36_07425 [srlA] (relation type not given).
  Galactitol is linked to the complex of TIA2EST36_00120 [gatB]/TIA2EST36_01775 [gatB]/TIA2EST36_01820 [gatB] + TIA2EST36_00115 [gatC] + TIA2EST36_00110 [gatA]/TIA2EST36_01815 [gatA] (relation type not given).
  Mannitol is linked to TIA2EST36_04550 [mtlA] (relation type not given).
  Ascorbate is linked to the complex of ulaA + TIA2EST36_02180 [ulaC] (relation type not given).
  Cellobiose/Chitobiose is linked to the complex of TIA2EST36_05670 [celB] + TIA2EST36_05665 [celA] + TIA2EST36_05675 [celC] (relation type not given).

[Genes]
  TIA2EST36_01750: phosphoenolpyruvate-protein phosphotransferase [K08483; EC 2.7.3.9]
  TIA2EST36_00725: phosphocarrier, HPr family protein [K02784]
  TIA2EST36_01755: phosphocarrier, HPr family protein [K02784]
  TIA2EST36_07440: phosphocarrier, HPr family protein [K02784]
  TIA2EST36_01480: putative PTS system, glucose-specific IIA component [K02777; EC 2.7.1.-]
  TIA2EST36_03400: putative PTS system, N-acetylglucosamine-specific IIA component [K02777; EC 2.7.1.-]
  TIA2EST36_01485: PTS system, glucose-like IIB component [K02779; EC 2.7.1.199]
  TIA2EST36_03380: phosphotransferase system, EIIC [K02804; EC 2.7.1.193]
  TIA2EST36_05640: phosphotransferase system, EIIC [K02810; EC 2.7.1.211]
  TIA2EST36_05480: phosphotransferase system, EIIB [K02757; EC 2.7.1.-]
  TIA2EST36_04550: PTS system, mannitol-specific IIABC component [K02800; EC 2.7.1.197]
  TIA2EST36_05675: PTS system, Lactose/Cellobiose specific IIA subunit [K02759; EC 2.7.1.196, 2.7.1.205]
  TIA2EST36_05665: PTS system, Lactose/Cellobiose specific IIB subunit [K02760; EC 2.7.1.196, 2.7.1.205]
  TIA2EST36_05670: putative PTS system, cellobiose-specific IIC component [K02761]
  TIA2EST36_01770: PTS system glucitol/sorbitol-specific IIA component [K02781; EC 2.7.1.198]
  TIA2EST36_07435: PTS system, glucitol/sorbitol-specific, IIA component [K02781; EC 2.7.1.198]
  TIA2EST36_07430: PTS system, glucitol/sorbitol-specific IIB component and second of two IIC component [K02782; EC 2.7.1.198]
  TIA2EST36_07425: PTS system, glucitol/sorbitol-specific, IIC component [K02783]
  TIA2EST36_00110: PTS system, galactitol-specific IIA component [K02773; EC 2.7.1.200]
  TIA2EST36_01815: phosphoenolpyruvate-dependent sugar phosphotransferase system, EIIA 2 [K02773; EC 2.7.1.200]
  TIA2EST36_00120: PTS system, galactitol-specific IIB component [K02774; EC 2.7.1.200]
  TIA2EST36_01775: PTS system, Lactose/Cellobiose specific IIB subunit [K02774; EC 2.7.1.200]
  TIA2EST36_01820: PTS system, Lactose/Cellobiose specific IIB subunit [K02774; EC 2.7.1.200]
  TIA2EST36_00115: PTS system, galactitol-specific IIC component [K02775]
  TIA2EST36_02180: phosphoenolpyruvate-dependent sugar phosphotransferase system, EIIA 2 [K02821; EC 2.7.1.194]
  ulaA (TIA2EST36_02175): PTS system ascorbate-specific transporter subunit IIC [K03475]
  TIA2EST36_00730: putative ATP synthase F0, A subunit [K02770; EC 2.7.1.202]
  TIA2EST36_10915: phosphoenolpyruvate-dependent sugar phosphotransferase system, EIIA 2 [K02768; EC 2.7.1.202]
